Organism: Raoultella planticola ATCC 33531
Category: Metabolite Pathway / Metabolic
Propagated by homology from SMP0000957

Description
Starting from L-threonine, this compound is deaminated through a threonine deaminase resulting in a hydrogen ion, a water molecule and a (2z)-2-aminobut-2-enoate. The latter compound then isomerizes to a 2-iminobutanoate, This compound then reacts spontaneously with hydrogen ion and a water molecule resulting in a ammonium and a 2-Ketobutyric acid. The latter compound interacts with CoA through a pyruvate formate-lyase / 2-ketobutyrate formate-lyase resulting in a formic acid and a propionyl-CoA. Propionyl-CoA can then be processed either into a 2-methylcitric acid or into a propanoyl phosphate. Propionyl-CoA interacts with oxalacetic acid and a water molecule through a 2-methylcitrate synthase resulting in a hydrogen ion, a CoA and a 2-Methylcitric acid.The latter compound is dehydrated through a 2-methylcitrate dehydratase resulting in a water molecule and cis-2-methylaconitate. The latter compound is then dehydrated by a bifunctional aconitate hydratase 2 and 2-methylisocitrate dehydratase resulting in a water molecule and methylisocitric acid. The latter compound is then processed by 2-methylisocitrate lyase resulting in a release of succinic acid and pyruvic acid. Succinic acid can then interact with a propionyl-CoA through a propionyl-CoA:succinate CoA transferase resulting in a propionic acid and a succinyl CoA. Succinyl-CoA is then isomerized through a methylmalonyl-CoA mutase resulting in a methylmalonyl-CoA. This compound is then decarboxylated through a methylmalonyl-CoA decarboxylase resulting in a release of Carbon dioxide and Propionyl-CoA. Propionyl-CoA interacts with a phosphate through a phosphate acetyltransferase / phosphate propionyltransferase resulting in a CoA and a propanoyl phosphate. Propionyl-CoA can react with a phosphate through a phosphate acetyltransferase / phosphate propionyltransferase resulting in a CoA and a propanoyl phosphate. The latter compound is then dephosphorylated through a ADP driven acetate kinase/propionate kinase protein complex resulting in an ATP and Propionic acid. Propionic acid can be processed by a reaction with CoA through a ATP-driven propionyl-CoA synthetase resulting in a pyrophosphate, an AMP and a propionyl-CoA.

Compounds and other labels in the diagram
 (2Z)-2-aminobut-2-enoate; 2-iminobutanoate; 2-Ketobutyric acid; 2-Methylcitric acid; 4Fe-4S; Adenosine diphosphate; Adenosine monophosphate; Adenosine triphosphate; Adenosylcobalamin; Ammonium; Carbon dioxide; cis-2-Methylaconitate; Coenzyme A; Formic acid; Hydrogen Ion; L-Threonine; Magnesium; Methylisocitric acid; Methylmalonyl-CoA; Oxalacetic acid; Phosphate; propanoyl phosphate; Propionic acid; Propionyl-CoA; Pyrophosphate; Pyruvic acid; Succinic acid; Succinyl-CoA; Water

Reactions among these elements
1.  (2Z)-2-aminobut-2-enoate => 2-iminobutanoate
2. 2-iminobutanoate + Water + Hydrogen Ion => Ammonium + 2-Ketobutyric acid

Pathway: Propanoate Metabolism (SMP0645191)